One subsystem of EMBL GEMs Helicobacter pametensis ATCC 51478, a genome-scale metabolic model of Helicobacter pametensis ATCC 51478: 81 reactions and 64 genes.
The model file names no subsystems; reactions are grouped by the subsystem or pathway that their identifiers have in BiGG, VMH, KEGG or MetaCyc, so a group may be only a fragment of its pathway.

- 4-Hydroxy-L-threonine + ATP -> ADP + H+ + O-Phospho-4-hydroxy-L-threonine in the cytosol. 4-Hydroxy-L-threonine kinase (EC 2.7.1), no gene assigned.
- 1-deoxy-D-xylulose 5-phosphate + NAD+ + O-Phospho-4-hydroxy-L-threonine -> CO2 + H+ + 2 H2O + NADH + Pyridoxine 5'-phosphate + Phosphate in the cytosol. Pyridoxine 5'-phosphate synthase, encoded by WP_027327308.1 and WP_027327309.1.
- O2 + Pyridoxine 5'-phosphate -> Hydrogen peroxide + Pyridoxal 5'-phosphate in the cytosol. Pyridoxine 5'-phosphate oxidase (EC 1.4.3.5), no gene assigned.
- 5'-Deoxyadenosine + H2O -> 5'-deoxyribose + Adenine in the cytosol. 5'-deoxyadenosine nuclosidase, encoded by WP_027326962.1.
- 4-amino-4-deoxychorismate -> 4-Aminobenzoate + H+ + Pyruvate in the cytosol. 4-aminobenzoate synthase (EC 4.1.3.38), encoded by WP_027326773.1.
- Glyceraldehyde 3-phosphate + H+ + Pyruvate -> CO2 + 1-deoxy-D-xylulose 5-phosphate in the cytosol. 1-deoxy-D-xylulose 5-phosphate synthase (EC 2.2.1.7), encoded by WP_027327586.1.
- 1-deoxy-D-xylulose 5-phosphate + H+ + NADPH -> 2-C-methyl-D-erythritol 4-phosphate + NADP+ in the cytosol. 1-deoxy-D-xylulose reductoisomerase (EC 1.1.1.267), encoded by WP_027327667.1.
- 2-C-methyl-D-erythritol 4-phosphate + CTP + H+ -> 4-(cytidine 5'-diphospho)-2-C-methyl-D-erythritol + Diphosphate in the cytosol. 2-C-methyl-D-erythritol 4-phosphate cytidylyltransferase (EC 2.7.7.60), encoded by WP_034583403.1.
- 4-(cytidine 5'-diphospho)-2-C-methyl-D-erythritol + ATP -> 2-phospho-4-(cytidine 5'-diphospho)-2-C-methyl-D-erythritol + ADP + H+ in the cytosol. 4-(cytidine 5'-diphospho)-2-C-methyl-D-erythritol kinase (EC 2.7.1.148), encoded by WP_027327792.1.
- 2-phospho-4-(cytidine 5'-diphospho)-2-C-methyl-D-erythritol -> 2-C-methyl-D-erythritol 2,4-cyclodiphosphate + CMP in the cytosol. 2-C-methyl-D-erythritol 2,4-cyclodiphosphate synthase (EC 4.6.1.12), encoded by WP_034583403.1.
- 5-Amino-6-(5'-phosphoribosylamino)uracil + H+ + NADPH -> 5-Amino-6-(5'-phosphoribitylamino)uracil + NADP+ in the cytosol. 5-amino-6-(5-phosphoribosylamino)uracil reductase (EC 1.1.1.193), encoded by WP_051420534.1.
- 5-Amino-6-(5'-phosphoribitylamino)uracil + H2O -> 4-(1-D-Ribitylamino)-5-aminouracil + Phosphate in the cytosol. Pyrimidine phosphatase (EC 3.1.3.-), no gene assigned.
- 4-(1-D-Ribitylamino)-5-aminouracil + 3,4-dihydroxy-2-butanone 4-phosphate -> 6,7-Dimethyl-8-(1-D-ribityl)lumazine + 2 H2O + Phosphate in the cytosol. Riboflavin synthase (EC 2.5.1.78), encoded by WP_027327468.1 and WP_027327618.1.
- 2 6,7-Dimethyl-8-(1-D-ribityl)lumazine -> 4-(1-D-Ribitylamino)-5-aminouracil + Riboflavin in the cytosol. Riboflavin synthase (EC 2.5.1.9), encoded by WP_027327468.1 and WP_027327618.1.
- ATP + Riboflavin -> ADP + FMN + H+ in the cytosol. Riboflavin kinase (EC 2.7.1.26), encoded by WP_027327497.1.
- ATP + FMN + H+ -> FAD + Diphosphate in the cytosol. FMN adenylyltransferase (EC 2.7.7.2), encoded by WP_027327497.1.
- L-Aspartate + Fumarate -> H+ + Iminoaspartate + Succinate in the cytosol. L-aspartate oxidase (EC 1.5.99), no gene assigned.
- Dihydroxyacetone phosphate + Iminoaspartate -> 2 H2O + Phosphate + Quinolinate in the cytosol. Quinolinate synthase (EC 2.5.1.72), encoded by WP_027327601.1.
- 2 H+ + 5-Phospho-alpha-D-ribose 1-diphosphate + Quinolinate -> CO2 + Nicotinate D-ribonucleotide + Diphosphate in the cytosol. Nicotinate-nucleotide diphosphorylase (carboxylating) (EC 2.4.2.19), encoded by WP_027327600.1.
- L-Cysteine + Dethiobiotin -> L-Alanine + Biotin + 2 H+ in the cytosol. Biotin synthase (ala-L producing), encoded by WP_051420632.1.
- Dethiobiotin + 2 Sulfur <-> Biotin + Hydrogen sulfide in the cytosol. Biotin synthase (EC 2.8.1.6), no gene assigned.
- Chorismate -> 4-Hydroxybenzoate + Pyruvate in the cytosol. Chorismate pyruvate lyase (EC 4.1.3.40), no gene assigned.
- 4-Hydroxybenzoate + All-trans-Octaprenyl diphosphate -> 3-Octaprenyl-4-hydroxybenzoate + Diphosphate in the cytosol. Hydroxybenzoate octaprenyltransferase (EC 2.5.1.39), encoded by WP_027327605.1.
- 3-Octaprenyl-4-hydroxybenzoate + H+ -> 2-Octaprenylphenol + CO2 in the cytosol. Octaprenyl-hydroxybenzoate decarboxylase (EC 4.1.1.98), encoded by WP_027327030.1.
- 2-Octaprenylphenol + 0.5 O2 -> 2-Octaprenyl-6-hydroxyphenol in the cytosol. 2-Octaprenylphenol hydroxylase, no gene assigned.
- GTP + H2O -> Cyclic pyranopterin monophosphate + Diphosphate in the cytosol. Cyclic pyranopterin monophosphate synthase (EC 4.1.99.18), encoded by WP_027326933.1 and WP_084340138.1.
- Cyclic pyranopterin monophosphate + Cu2+ + 2 MoaD Protein with thiocarboxylate -> 5 H+ + 2 MoaD Protein with carboxylate + Molybdopterin in the cytosol. Molybdopterin synthase, no gene assigned.
- ATP + H+ + MoaD Protein with carboxylate -> MoaD Protein with bound AMP + Diphosphate in the cytosol. Molybdopterin synthase sulfurylase, encoded by WP_027326710.1.
- IscS with bound sulfur + MoaD Protein with bound AMP + NADH -> AMP + IscS sulfur acceptor protein + MoaD Protein with thiocarboxylate + NAD+ in the cytosol. MoaD sulfuration (nadh, assumed), no gene assigned.
- L-Cysteine + IscS sulfur acceptor protein -> L-Alanine + IscS with bound sulfur in the cytosol. ISC Cysteine desulfuration, encoded by WP_034583796.1.
- ATP + H+ + Molybdopterin -> Adenylated molybdopterin + Diphosphate in the cytosol. Molybdopterin adenylyltransferase (EC 2.7.7.75), encoded by WP_027327545.1.
- Molybdenum cofactor + Adenylated molybdopterin -> AMP + Bis-molybdenum cofactor + Cu2+ in the cytosol. Bis-molybdenum cofactor synthase, encoded by WP_027327550.1 or WP_084340074.1.
- Bis-molybdenum cofactor + GTP + H+ -> Bis-molybdopterin mono-guanine dinucleotide + Diphosphate in the cytosol. Bis-molybdopterin guanine dinucleotide synthase (single GDP), encoded by WP_084340091.1.
- Bis-molybdopterin mono-guanine dinucleotide + GTP + H+ -> Bis-molybdopterin guanine dinucleotide + Diphosphate in the cytosol. Bis-molybdopterin guanine dinucleotide synthase, encoded by WP_084340091.1.
- 2 H+ + Molybdate + Adenylated molybdopterin -> AMP + Cu2+ + H2O + Molybdenum cofactor in the cytosol. Molybdenum cofactor synthase, encoded by WP_027327550.1 or WP_084340074.1.
- D-Ribulose 5-phosphate -> 3,4-dihydroxy-2-butanone 4-phosphate + Formate + H+ in the cytosol. 3,4-Dihydroxy-2-butanone-4-phosphate synthase (EC 4.1.99.12), encoded by WP_027327391.1.
- ATP + Dihydropteroate + L-Glutamate -> ADP + 7,8-Dihydrofolate + H+ + Phosphate in the cytosol. Dihydrofolate synthase (EC 6.3.2.17), encoded by WP_051420574.1.
- 7,8-Dihydrofolate + H+ + NADPH <-> NADP+ + 5,6,7,8-Tetrahydrofolate in the cytosol. Dihydrofolate reductase (EC 1.5.1.3), encoded by WP_027327743.1.
- H+ + O-Succinylbenzoyl-CoA -> 1,4-dihydroxy-2-napthoyl-CoA + H2O in the cytosol. 1,4-dihydroxy-2-napthoyl-CoA synthase, no gene assigned.
- 1,4-dihydroxy-2-napthoyl-CoA + H2O -> CoA + 1,4-Dihydroxy-2-naphthoate + H+ in the cytosol. 1,4-dihydroxy-2-napthoyl-CoA thioesterase, encoded by WP_027327150.1.
- 1,4-Dihydroxy-2-naphthoate + H+ + All-trans-Octaprenyl diphosphate -> 2-Demethylmenaquinol 8 + CO2 + Diphosphate in the cytosol. 1,4-dihydroxy-2-naphthoate octaprenyltransferase (EC 2.5.1.74), no gene assigned.
- 2-Demethylmenaquinol 8 + S-Adenosyl-L-methionine -> S-Adenosyl-L-homocysteine + H+ + Menaquinol 8 in the cytosol. S-adenosylmethione:2-demthylmenaquinole methyltransferase (menaquinone 8) (EC 2.1.1.163), no gene assigned.
- H+ + 1-hydroxy-2-methyl-2-(E)-butenyl 4-diphosphate + NADH -> Dimethylallyl diphosphate + H2O + NAD+ in the cytosol. 1-hydroxy-2-methyl-2-(E)-butenyl 4-diphosphate reductase (dmpp) (EC 1.17.1.2), encoded by WP_027327750.1 or WP_027327751.1.
- Dimethylallyl diphosphate + Isopentenyl diphosphate -> Geranyl diphosphate + Diphosphate in the cytosol. Dimethylallyltranstransferase (EC 2.5.1.1), encoded by WP_034583919.1.
- Geranyl diphosphate + Isopentenyl diphosphate -> Farnesyl diphosphate + Diphosphate in the cytosol. Geranyltranstransferase (EC 2.5.1.10), encoded by WP_034583919.1.
- Farnesyl diphosphate + 5 Isopentenyl diphosphate -> All-trans-Octaprenyl diphosphate + 5 Diphosphate in the cytosol. Octaprenyl pyrophosphate synthase (EC 2.5.1.90), encoded by WP_027327566.1.
- Farnesyl diphosphate + 8 Isopentenyl diphosphate -> 8 Diphosphate + Undecaprenyl diphosphate in the cytosol. Undecaprenyl diphosphate synthase (EC 2.5.1, 2.5.1.31, 2.5.1.), encoded by WP_027327482.1.
- Isopentenyl diphosphate <-> Dimethylallyl diphosphate in the cytosol. Isopentenyl-diphosphate D-isomerase (EC 5.3.3.2), no gene assigned.
- ATP + GDP -> AMP + H+ + Guanosine 3',5'-bis(diphosphate) in the cytosol. GDP diphosphokinase (EC 2.7.6.5), encoded by WP_027327085.1 or WP_051420639.1.
- H2O + Guanosine 3',5'-bis(diphosphate) -> GDP + Diphosphate in the cytosol. Guanosine-3',5'-bis(diphosphate) 3'-diphosphatase (EC 3.1.7.2), encoded by WP_027327085.1.
- Oxidized glutathione + H+ + NADPH <-> 2 Reduced glutathione + NADP+ in the cytosol. Glutathione oxidoreductase (EC 1.8.1.7), no gene assigned.
- GTP + H2O -> 2-Amino-4-hydroxy-6-(erythro-1,2,3-trihydroxypropyl)dihydropteridine triphosphate + Formate + H+ in the cytosol. GTP cyclohydrolase I (EC 3.5.4.16), encoded by WP_034583989.1.
- 2-Amino-4-hydroxy-6-(erythro-1,2,3-trihydroxypropyl)dihydropteridine triphosphate + H2O -> Dihydroneopterin monophosphate + H+ + Diphosphate in the cytosol. Dihydroneopterin triphosphate pyrophosphatase (EC 3.6.1.67), encoded by WP_027327757.1 or WP_051420523.1 or WP_051420601.1.
- Dihydroneopterin monophosphate + H2O -> Dihydroneopterin + Phosphate in the cytosol. Dihydroneopterin monophosphate dephosphorylase (EC 3.6.1.-), encoded by WP_027326697.1 or WP_027327757.1 or WP_051420523.1 or WP_051420601.1.
- ATP + GTP -> AMP + Guanosine 3'-diphosphate 5'-triphosphate + H+ in the cytosol. GTP diphosphokinase (EC 2.7.6.5), encoded by WP_027327085.1 or WP_051420639.1.
- Guanosine 3'-diphosphate 5'-triphosphate + H2O -> GTP + Diphosphate in the cytosol. Guanosine 3'-diphosphate 5'-triphosphate 3'-diphosphatase (EC 3.1.7.2), encoded by WP_027327085.1.
- H+ + 1-hydroxy-2-methyl-2-(E)-butenyl 4-diphosphate + NADH -> H2O + Isopentenyl diphosphate + NAD+ in the cytosol. 1-hydroxy-2-methyl-2-(E)-butenyl 4-diphosphate reductase (ipdp) (EC 1.17.1.2), encoded by WP_027327750.1 or WP_027327751.1.
- 3-Methyl-2-oxobutanoate + H2O + 5,10-Methylenetetrahydrofolate -> 2-Dehydropantoate + 5,6,7,8-Tetrahydrofolate in the cytosol. 3-methyl-2-oxobutanoate hydroxymethyltransferase (EC 2.1.2.11), encoded by WP_027327216.1.
- 2-Dehydropantoate + H+ + NADPH -> NADP+ + (R)-Pantoate in the cytosol. 2-dehydropantoate 2-reductase (EC 1.1.1.169), encoded by WP_027327004.1.
- Beta-Alanine + ATP + (R)-Pantoate -> AMP + H+ + (R)-Pantothenate + Diphosphate in the cytosol. Pantothenate synthase (EC 6.3.2.1), encoded by WP_034584030.1.
- ATP + (R)-Pantothenate -> D-4'-Phosphopantothenate + ADP + H+ in the cytosol. Pantothenate kinase (EC 2.7.1.33), encoded by WP_027327515.1.
- D-4'-Phosphopantothenate + CTP + L-Cysteine -> N-((R)-4-Phosphopantothenoyl)-L-cysteine + CMP + H+ + Diphosphate in the cytosol. Phosphopantothenate-cysteine ligase (EC 6.3.2.5), encoded by WP_051420633.1.
- N-((R)-4-Phosphopantothenoyl)-L-cysteine + H+ -> CO2 + Pantetheine 4'-phosphate in the cytosol. Phosphopantothenoylcysteine decarboxylase (EC 4.1.1.36), encoded by WP_051420633.1.
- ATP + H+ + Pantetheine 4'-phosphate -> Dephospho-CoA + Diphosphate in the cytosol. Pantetheine-phosphate adenylyltransferase (EC 2.7.7.3), encoded by WP_027326789.1.
- ATP + Dephospho-CoA -> ADP + CoA + H+ in the cytosol. Dephospho-CoA kinase (EC 2.7.1.24), encoded by WP_084340136.1.
- H2O + NAD+ -> AMP + 2 H+ + NMN in the cytosol. NAD diphosphatase (EC 3.6.1.9), encoded by WP_027326918.1.
- ATP + H+ + NMN -> NAD+ + Diphosphate in the cytosol. Nicotinamide-nucleotide adenylyltransferase (EC 2.7.7.18), encoded by WP_051420485.1.
- ATP + NAD+ -> ADP + H+ + NADP+ in the cytosol. NAD kinase (EC 2.7.1.23), encoded by WP_051420579.1.
- ATP + Deamino-NAD+ + Ammonium -> AMP + H+ + NAD+ + Diphosphate in the cytosol. NAD synthase (nh3) (EC 6.3.1.5), encoded by WP_027326837.1.
- ATP + Thiamin -> ADP + H+ + Thiamin monophosphate in the cytosol. Thiamine kinase (EC 2.7.1.89), no gene assigned.
- ATP + Thiamin monophosphate -> ADP + Thiamine diphosphate in the cytosol. Thiamine-phosphate kinase (EC 2.7.4.16), no gene assigned.
- Coproporphyrinogen III + 2 H+ + O2 -> 2 CO2 + 2 H2O + Protoporphyrinogen IX in the cytosol. Coproporphyrinogen oxidase (O2 required) (EC 1.3.3.3), encoded by WP_027326763.1 and WP_027327756.1.
- 1.5 O2 + Protoporphyrinogen IX -> 3 H2O + Protoporphyrin in the cytosol. Protoporphyrinogen oxidase (aerobic) (EC 1.3.3.4), encoded by WP_027327731.1 or WP_034584101.1.
- Fe2+ + Protoporphyrin -> 2 H+ + Protoheme in the cytosol. Ferrochelatase (EC 4.99.1.1), encoded by WP_084340121.1.
- L-Glutamate 1-semialdehyde <-> 5-Amino-4-oxopentanoate in the cytosol. Glutamate-1-semialdehyde aminotransferase (EC 5.4.3.8), encoded by WP_027327637.1 or WP_027327687.1.
- 2 5-Amino-4-oxopentanoate -> H+ + 2 H2O + Porphobilinogen in the cytosol. Porphobilinogen synthase (EC 4.2.1.24), encoded by WP_027327710.1.
- H2O + 4 Porphobilinogen -> Hydroxymethylbilane + 4 Ammonium in the cytosol. Hydroxymethylbilane synthase (EC 4.3.1.8), encoded by WP_027327562.1.
- Hydroxymethylbilane -> H2O + Uroporphyrinogen III in the cytosol. Uroporphyrinogen-III synthase (EC 4.2.1.75), encoded by WP_027327526.1.
- 4 H+ + Uroporphyrinogen III -> 4 CO2 + Coproporphyrinogen III in the cytosol. Uroporphyrinogen decarboxylase (uroporphyrinogen III) (EC 4.1.1.37), encoded by WP_027327361.1.
- L-Glutamyl-tRNA(Glu) + H+ + NADPH -> L-Glutamate 1-semialdehyde + NADP+ + TRNA (Glu) in the cytosol. Glutamyl-tRNA reductase (EC 1.2.1.70), encoded by WP_027327565.1.
- ATP + L-Glutamate + TRNA (Glu) -> AMP + L-Glutamyl-tRNA(Glu) + Diphosphate in the cytosol. Glutamyl-tRNA synthetase (EC 6.1.1.24), no gene assigned.

Genes: WP_027326962.1, WP_027326773.1, WP_051420534.1, WP_027327550.1, WP_084340074.1, WP_084340091.1, WP_051420632.1, WP_027327792.1, WP_027326933.1, WP_084340138.1, WP_027326763.1, WP_027327756.1, WP_027327391.1, WP_027327743.1, WP_051420574.1, WP_027327150.1, WP_034583919.1, WP_027327750.1, WP_027327751.1, WP_027326697.1, WP_027327757.1, WP_051420523.1, WP_051420601.1, WP_084340136.1, WP_027327004.1, WP_027327667.1, WP_027327586.1, WP_084340121.1, WP_027327497.1, WP_027327637.1, WP_027327687.1, WP_027327085.1, WP_051420639.1, WP_027327565.1, WP_034583989.1, WP_027327605.1, WP_027327562.1, WP_034583796.1, WP_034583403.1, WP_027327216.1, WP_027327545.1, WP_027326710.1, WP_027326918.1, WP_051420579.1, WP_027326837.1, WP_051420485.1, WP_027327600.1, WP_027327566.1, WP_027327030.1, WP_034584030.1, WP_027327308.1, WP_027327309.1, WP_027327515.1, WP_027327710.1, WP_051420633.1, WP_027327731.1, WP_034584101.1, WP_027326789.1, WP_027327601.1, WP_027327468.1, WP_027327618.1, WP_027327482.1, WP_027327526.1, WP_027327361.1

Subsystem: Cofactor and Prosthetic Group Biosynthesis